Pyruvate metabolism - Thauera sp. GDN1
KEGG pathway thag00620
Organism: Thauera sp. GDN1 (Prokaryotes > Bacteria > Betaproteobacteria > Thauera)
Derived from the reference map by orthology, which does not show that the pathway is active here.
Only part of this genome's gene assignments is listed here.
Class: Metabolism > Carbohydrate metabolism

## Pyruvate oxidation, pyruvate => acetyl-CoA (module M00307, complete in this genome)
1) Pyruvate + Thiamin diphosphate => 2-(alpha-Hydroxyethyl)thiamine diphosphate. Pyruvate + Thiamin diphosphate <=> 2-(alpha-Hydroxyethyl)thiamine diphosphate + CO2 (R00014, EC 1.2.4.1). Catalysed by pyruvate dehydrogenase E1 component: aceE (CKCBHOJB_01202).
2) 2-(alpha-Hydroxyethyl)thiamine diphosphate + Enzyme N6-(lipoyl)lysine <=> [Dihydrolipoyllysine-residue acetyltransferase] S-acetyldihydrolipoyllysine + Thiamin diphosphate (R03270, EC 1.2.4.1). Catalysed by pyruvate dehydrogenase E1 component: aceE.
3) [Dihydrolipoyllysine-residue acetyltransferase] S-acetyldihydrolipoyllysine <=> Acetyl-CoA + Enzyme N6-(dihydrolipoyl)lysine. Acetyl-CoA + Enzyme N6-(dihydrolipoyl)lysine <=> CoA + [Dihydrolipoyllysine-residue acetyltransferase] S-acetyldihydrolipoyllysine (R02569, EC 2.3.1.12). Catalysed by pyruvate dehydrogenase E2 component (dihydrolipoyllysine-residue acetyltransferase): aceF (CKCBHOJB_01201).
- Alternative to steps 1-3: Pyruvate => Acetyl-CoA. Pyruvate + CoA + NAD+ <=> Acetyl-CoA + CO2 + NADH + H+ (R00209, EC 1.2.1.104). Catalysed by pyruvate dehydrogenase E1 component: aceE; dihydrolipoyl dehydrogenase: lpdA_1 (CKCBHOJB_01200), lpd (CKCBHOJB_01759), lpdA_2 (CKCBHOJB_02063); pyruvate dehydrogenase E2 component (dihydrolipoyllysine-residue acetyltransferase): aceF. Alternatively: 2 Reduced ferredoxin + Acetyl-CoA + CO2 + 2 H+ <=> 2 Oxidized ferredoxin + Pyruvate + CoA (R01196, EC 1.2.7.1, 1.2.7.11). Catalysed by 2-oxoglutarate/2-oxoacid ferredoxin oxidoreductase subunit alpha: korA (CKCBHOJB_02387); 2-oxoglutarate/2-oxoacid ferredoxin oxidoreductase subunit beta: korB (CKCBHOJB_02388); pyruvate-ferredoxin/flavodoxin oxidoreductase: nifJ (CKCBHOJB_00333). Alternatively: Pyruvate + CoA + Oxidized flavodoxin <=> Acetyl-CoA + CO2 + Reduced flavodoxin (R10866, EC 1.2.8.1). Catalysed by pyruvate-ferredoxin/flavodoxin oxidoreductase: nifJ.
4) Enzyme N6-(dihydrolipoyl)lysine <=> Enzyme N6-(lipoyl)lysine. Enzyme N6-(dihydrolipoyl)lysine + NAD+ <=> Enzyme N6-(lipoyl)lysine + NADH + H+ (R07618, EC 1.8.1.4). Catalysed by dihydrolipoyl dehydrogenase: lpdA_1, lpd, lpdA_2.

## Phosphate acetyltransferase-acetate kinase pathway, acetyl-CoA => acetate (module M00579, complete in this genome)
1) Acetyl-CoA <=> Acetyl phosphate. Acetyl-CoA + Orthophosphate <=> CoA + Acetyl phosphate (R00230, EC 2.3.1.8). Catalysed by phosphate acetyltransferase: pta (CKCBHOJB_03084).
2) Acetyl phosphate <=> Acetate. ATP + Acetate <=> ADP + Acetyl phosphate (R00315, EC 2.7.2.1). Catalysed by acetate kinase: ackA (CKCBHOJB_03085).

## CAM (Crassulacean acid metabolism), dark (module M00168, complete in this genome)
1) Phosphoenolpyruvate + CO2 => Oxaloacetate. Orthophosphate + Oxaloacetate <=> H2O + Phosphoenolpyruvate + CO2 (R00345, EC 4.1.1.31). Catalysed by phosphoenolpyruvate carboxylase: ppc (CKCBHOJB_01054).
2) Oxaloacetate <=> (S)-Malate. (S)-Malate + NAD+ <=> Oxaloacetate + NADH + H+ (R00342, EC 1.1.1.37). Catalysed by malate dehydrogenase: mdh (CKCBHOJB_01749).

## Further reactions
- (S)-Malate <=> Pyruvate + CO2. (S)-Malate + NADP+ <=> Pyruvate + CO2 + NADPH + H+ (R00216, EC 1.1.1.40). Catalysed by malate dehydrogenase (oxaloacetate-decarboxylating)(NADP+): maeB_1 (CKCBHOJB_00699), maeB_2 (CKCBHOJB_01176).
- Pyruvate <=> Phosphoenolpyruvate. ATP + Pyruvate + H2O <=> AMP + Phosphoenolpyruvate + Orthophosphate (R00199, EC 2.7.9.2). Catalysed by pyruvate, water dikinase: ppsA (CKCBHOJB_02203).
- Phosphoenolpyruvate => Pyruvate. ATP + Pyruvate <=> ADP + Phosphoenolpyruvate (R00200, EC 2.7.1.40). Catalysed by pyruvate kinase: pykA (CKCBHOJB_01096), ttuE (CKCBHOJB_02828).
- Acetyl phosphate => Acetate. Acetyl phosphate + H2O <=> Acetate + Orthophosphate (R00317, EC 3.6.1.7). Catalysed by acylphosphatase: yccX (CKCBHOJB_01181).
- Acetate <=> Acetyl-CoA. ATP + Acetate + CoA <=> ADP + Acetyl-CoA + Orthophosphate (R00229, EC 6.2.1.13). Catalysed by acetate---CoA ligase (ADP-forming): pat_3 (CKCBHOJB_03306).
- Acetate <=> Acetyl adenylate. ATP + Acetate <=> Diphosphate + Acetyl adenylate (R00316, EC 6.2.1.1). Catalysed by acetyl-CoA synthetase: acsA_2 (CKCBHOJB_02200), acsA_3 (CKCBHOJB_02977).
- Acetyl adenylate <=> Acetyl-CoA. Acetyl adenylate + CoA <=> AMP + Acetyl-CoA (R00236, EC 6.2.1.1). Catalysed by acetyl-CoA synthetase: acsA_2, acsA_3.
- Acetyl-CoA => Acetoacetyl-CoA. 2 Acetyl-CoA <=> CoA + Acetoacetyl-CoA (R00238, EC 2.3.1.9). Catalysed by acetyl-CoA C-acetyltransferase: bktB (CKCBHOJB_02207), fadA_1 (CKCBHOJB_02269), pcaF_2 (CKCBHOJB_03123), thlA (CKCBHOJB_03204).
- Acetyl-CoA => (S)-Malate. (S)-Malate + CoA <=> Acetyl-CoA + H2O + Glyoxylate (R00472, EC 2.3.3.9). Catalysed by malate synthase: glcB_1 (CKCBHOJB_01250), glcB_2 (CKCBHOJB_02508).
- Acetyl-CoA => Malonyl-CoA. ATP + Acetyl-CoA + HCO3- <=> ADP + Orthophosphate + Malonyl-CoA (R00742, EC 6.4.1.2). Catalysed by acetyl-CoA carboxylase, biotin carboxylase subunit: accC (CKCBHOJB_00750); acetyl-CoA carboxylase carboxyl transferase subunit alpha: accA (CKCBHOJB_00796); acetyl-CoA carboxylase carboxyl transferase subunit beta: accD (CKCBHOJB_01290); acetyl-CoA carboxylase biotin carboxyl carrier protein: accB (CKCBHOJB_00751).
- Acetyl-CoA => alpha-Isopropylmalate. alpha-Isopropylmalate + CoA <=> Acetyl-CoA + 3-Methyl-2-oxobutanoic acid + H2O (R01213, EC 2.3.3.13). Catalysed by 2-isopropylmalate synthase: leuA_1 (CKCBHOJB_00103), leuA_2 (CKCBHOJB_02500).
- (R)-Lactate => Pyruvate. (R)-Lactate + 2 Ferricytochrome c <=> Pyruvate + 2 Ferrocytochrome c + 2 H+ (R00197, EC 1.1.2.4). Catalysed by D-lactate dehydrogenase (cytochrome): CKCBHOJB_00899.
- Phosphoenolpyruvate => Pyruvate. Nucleoside triphosphate + Pyruvate <=> NDP + Phosphoenolpyruvate (R02320, EC 2.7.1.40). Catalysed by pyruvate kinase: pykA, ttuE.
- Oxaloacetate <=> Phosphoenolpyruvate. GTP + Oxaloacetate <=> GDP + Phosphoenolpyruvate + CO2 (R00431, EC 4.1.1.32). Catalysed by phosphoenolpyruvate carboxykinase (GTP): pckG (CKCBHOJB_00698).
- Oxaloacetate <=> Phosphoenolpyruvate. ITP + Oxaloacetate <=> IDP + Phosphoenolpyruvate + CO2 (R00726, EC 4.1.1.32). Catalysed by phosphoenolpyruvate carboxykinase (GTP): pckG.
- (S)-Malate <=> Fumarate. (S)-Malate <=> Fumarate + H2O (R01082, EC 4.2.1.2). Catalysed by fumarate hydratase, class I: fumB (CKCBHOJB_02201); fumarate hydratase, class II: fumC (CKCBHOJB_00050).
- Acetaldehyde <=> Acetyl-CoA. Acetaldehyde + CoA + NAD+ <=> Acetyl-CoA + NADH + H+ (R00228, EC 1.2.1.10). Catalysed by acetaldehyde/propanal dehydrogenase: bphJ_1 (CKCBHOJB_01547), bphJ_2 (CKCBHOJB_02380).
- Acetaldehyde <=> Acetate. Acetaldehyde + NAD+ + H2O <=> Acetate + NADH + H+ (R00710, EC 1.2.1.3). Catalysed by alcohol / (R,R)-butanediol / aldehyde dehydrogenase: adh (CKCBHOJB_00727).
- Acetaldehyde <=> Acetate. Acetaldehyde + NADP+ + H2O <=> Acetate + NADPH + H+ (R00711, EC 1.2.1.-). Catalysed by aldehyde dehydrogenase: ald1 (CKCBHOJB_02630).
- Ethanol <=> Acetaldehyde. Ethanol + NAD+ <=> Acetaldehyde + NADH + H+ (R00754, EC 1.1.1.1). Catalysed by S-(hydroxymethyl)glutathione dehydrogenase / alcohol dehydrogenase: frmA (CKCBHOJB_01836); alcohol dehydrogenase, propanol-preferring: adhA (CKCBHOJB_01987); alcohol / (R,R)-butanediol / aldehyde dehydrogenase: adh.
- (R)-S-Lactoylglutathione => (R)-Lactate. (R)-S-Lactoylglutathione + H2O <=> Glutathione + (R)-Lactate (R01736, EC 3.1.2.6). Catalysed by hydroxyacylglutathione hydrolase: gloB_1 (CKCBHOJB_01992), gloC_2 (CKCBHOJB_03507).
- (R)-S-Lactoylglutathione <=> Methylglyoxal. (R)-S-Lactoylglutathione <=> Glutathione + Methylglyoxal (R02530, EC 4.4.1.5). Catalysed by lactoylglutathione lyase: CKCBHOJB_00878, gloA (CKCBHOJB_02958).
- Ethanol <=> Acetaldehyde. Ethanol + 2 Ferricytochrome c <=> 2 Ferrocytochrome c + Acetaldehyde + 2 H+ (R05198, EC 1.1.2.8). Catalysed by alcohol dehydrogenase (cytochrome c): qedA (CKCBHOJB_02541).

## Modules complete in this genome
- Phosphate acetyltransferase-acetate kinase pathway, acetyl-CoA => acetate (M00579)
- CAM (Crassulacean acid metabolism), dark (M00168)
- Pyruvate oxidation, pyruvate => acetyl-CoA (M00307)
